MapMan bin: Redox homeostasis > ascorbate-based redox regulation > monodehydroascorbate reductase (MDAR)
Species: Eragrostis curvula
Database: MapMan bin assignment (PLAZA 5.0)
Identifier: 10.5.2
Parent bin: Redox homeostasis > ascorbate-based redox regulation

Genes assigned to this bin (7):
EJB05_09125, EJB05_44137, EJB05_09120, EJB05_19690, EJB05_44097, EJB05_47678, EJB05_19689
